Peptidoglycan biosynthesis in Humibacillus xanthopallidus

Class: Cell wall biogenesis. Proteins placed by automatic annotation (unreviewed entries).

Member: D-alanine--D-alanine ligase (EC 6.3.2.4). Genes: ddl (FBY41_2570, A0A543HW39)
  2 D-alanine + ATP = D-alanyl-D-alanine + ADP + phosphate + H(+) [RHEA:11224]
Member: UDP-N-acetylmuramate dehydrogenase (EC 1.3.1.98). Genes: murB (FBY41_2078, A0A543HUS7)
  UDP-N-acetyl-alpha-D-muramate + NADP(+) = UDP-N-acetyl-3-O-(1-carboxyvinyl)-alpha-D-glucosamine + NADPH + H(+) [RHEA:12248]
Member: UDP-N-acetylmuramoyl-L-alanine--D-glutamate ligase (EC 6.3.2.9). Genes: murD (FBY41_3807, A0A543HJH0)
  UDP-N-acetyl-alpha-D-muramoyl-L-alanine + D-glutamate + ATP = UDP-N-acetyl-alpha-D-muramoyl-L-alanyl-D-glutamate + ADP + phosphate + H(+) [RHEA:16429]
Member: UDP-N-acetylglucosamine 1-carboxyvinyltransferase (EC 2.5.1.7). Genes: murA (FBY41_2442, A0A543HVS1)
  phosphoenolpyruvate + UDP-N-acetyl-alpha-D-glucosamine = UDP-N-acetyl-3-O-(1-carboxyvinyl)-alpha-D-glucosamine + phosphate [RHEA:18681]
Member: UDP-N-acetylmuramate--L-alanine ligase (EC 6.3.2.8). Genes: murC (FBY41_3804, A0A543HJE9)
  UDP-N-acetyl-alpha-D-muramate + L-alanine + ATP = UDP-N-acetyl-alpha-D-muramoyl-L-alanine + ADP + phosphate + H(+) [RHEA:23372]
Member: UDP-N-acetylmuramoyl-L-alanyl-D-glutamate--2,6-diaminopimelate ligase (EC 6.3.2.13). Genes: murE (FBY41_3810, A0A543HJD0)
  UDP-N-acetyl-alpha-D-muramoyl-L-alanyl-D-glutamate + meso-2,6-diaminopimelate + ATP = UDP-N-acetyl-alpha-D-muramoyl-L-alanyl-gamma-D-glutamyl-meso-2,6-diaminopimelate + ADP + phosphate + H(+) [RHEA:23676]
Member: UDP-N-acetylmuramoyl-tripeptide--D-alanyl-D-alanine ligase (EC 6.3.2.10). Genes: murF (FBY41_3809, A0A543HJC3)
  D-alanyl-D-alanine + UDP-N-acetyl-alpha-D-muramoyl-L-alanyl-gamma-D-glutamyl-meso-2,6-diaminopimelate + ATP = UDP-N-acetyl-alpha-D-muramoyl-L-alanyl-gamma-D-glutamyl-meso-2,6-diaminopimeloyl-D-alanyl-D-alanine + ADP + phosphate + H(+) [RHEA:28374]
Member: phospho-N-acetylmuramoyl-pentapeptide-transferase (EC 2.7.8.13). Genes: mraY (FBY41_3808, A0A543HJB8), mraY (FBY41_1223, A0A543I2P3)
  UDP-N-acetyl-alpha-D-muramoyl-L-alanyl-gamma-D-glutamyl-meso-2,6-diaminopimeloyl-D-alanyl-D-alanine + di-trans,octa-cis-undecaprenyl phosphate = di-trans,octa-cis-undecaprenyl diphospho-N-acetyl-alpha-D-muramoyl-L-alanyl-D-glutamyl-meso-2,6-diaminopimeloyl-D-alanyl-D-alanine + UMP [RHEA:28386]
Member: undecaprenyldiphospho-muramoylpentapeptide beta-N-acetylglucosaminyltransferase (EC 2.4.1.227). Genes: murG (FBY41_3805, A0A543HJC5)
  di-trans,octa-cis-undecaprenyl diphospho-N-acetyl-alpha-D-muramoyl-L-alanyl-D-glutamyl-meso-2,6-diaminopimeloyl-D-alanyl-D-alanine + UDP-N-acetyl-alpha-D-glucosamine = di-trans,octa-cis-undecaprenyl diphospho-[N-acetyl-alpha-D-glucosaminyl-(1->4)]-N-acetyl-alpha-D-muramoyl-L-alanyl-D-glutamyl-meso-2,6-diaminopimeloyl-D-alanyl-D-alanine + UDP + H(+) [RHEA:31227]
Other members. Genes: FBY41_4365 (A0A543HGX2), FBY41_2480 (A0A543HVR3), FBY41_2561 (A0A543HW17), FBY41_2937 (A0A543HX45)
